Organism: Trifolium pratense
Source: MapMan bin assignment (PLAZA 5.0)

Genes assigned to this bin (11):
TPR.G11632 TPR.G15541 TPR.G15977 TPR.G15978 TPR.G18265 TPR.G1924 TPR.G19849 TPR.G2532 TPR.G38540 TPR.G40581 TPR.G6620

MapMan bin: Solute transport > channels > MIP family > plasma membrane intrinsic protein (PIP)
Identifier: 24.3.1.2
Parent bin: Solute transport > channels > MIP family
